Organism: Aerococcus tenax. Proteins placed by automatic annotation (unreviewed entries).

Member: tRNA-guanosine(34) preQ1 transglycosylase (EC 2.4.2.29). Genes: tgt (F6I34_00510, A0A5N1BR64)
  7-aminomethyl-7-carbaguanine + guanosine(34) in tRNA = 7-aminomethyl-7-carbaguanosine(34) in tRNA + guanine [RHEA:24104]
Member: S-adenosylmethionine:tRNA ribosyltransferase-isomerase (EC 2.4.99.17). Genes: queA (F6I34_06945, A0A5N1BJW4)
  7-aminomethyl-7-carbaguanosine(34) in tRNA + S-adenosyl-L-methionine = epoxyqueuosine(34) in tRNA + adenine + L-methionine + 2 H(+) [RHEA:32155]

Pathway: tRNA-queuosine biosynthesis (trna modification) in Aerococcus tenax.
